Polyketide sugar unit biosynthesis - Aurantimicrobium photophilum
KEGG pathway aum00523
Organism: Aurantimicrobium photophilum (Prokaryotes > Bacteria > Actinomycetota > Aurantimicrobium)
Projected from a reference pathway through KEGG orthologs, so not all of it need apply to this organism.
Class: Metabolism > Metabolism of terpenoids and polyketides

dTDP-L-Rha biosynthesis, Glc-1P => dTDP-L-Rha (module M00793, complete in this genome)
1) D-Glucose 1-phosphate => dTDP-glucose. dTTP + D-Glucose 1-phosphate <=> Diphosphate + dTDP-glucose (R02328, EC 2.7.7.24). Catalysed by glucose-1-phosphate thymidylyltransferase: AURMO_00445.
2) dTDP-glucose => dTDP-4-oxo-6-deoxy-D-glucose. dTDP-glucose <=> dTDP-4-oxo-6-deoxy-D-glucose + H2O (R06513, EC 4.2.1.46). Catalysed by dTDP-glucose 4,6-dehydratase: AURMO_00421.
3) dTDP-4-oxo-6-deoxy-D-glucose <=> dTDP-4-dehydro-beta-L-rhamnose (R06514, EC 5.1.3.13). Catalysed by dTDP-4-dehydrorhamnose 3,5-epimerase/reductase: AURMO_00422.
4) dTDP-4-dehydro-beta-L-rhamnose => dTDP-L-rhamnose. dTDP-L-rhamnose + NADP+ <=> dTDP-4-dehydro-beta-L-rhamnose + NADPH + H+ (R02777, EC 1.1.1.133). Catalysed by dTDP-4-dehydrorhamnose 3,5-epimerase/reductase: AURMO_00422.

Modules complete in this genome
* dTDP-L-Rha biosynthesis, Glc-1P => dTDP-L-Rha (M00793)
